Target: Grin2b
Organism: Mus musculus (translated from human by orthology)
Identifier: A0A087WR33

Regulation collected from pathway and interaction resources:
- Fyn (Tyrosine-protein kinase Fyn) activates Grin2b [HINT, HPRD, HPRD-phos, PhosphoPoint, PhosphoSite, REACH, SIGNOR, SPIKE, Sparser, Wang, iPTMnet, phosphoELM; PMID 10458595, 9670010, 11024032, 11483655, 12451687, 16190898, 18673451, 18694808, 18932218, 19026408, 19477150, 19482714, 19874789, 20053906, 20722721, 21054385, 21686074, 21896318, 22009355, 23127881, 23162743, 23357553, 24611998, 25364767, 26229100, 27134685, 28497343, 28526038, 29098072, 29413525, 29780350, 30482274, 30800052, 31551781, 32580508, 33013322, 33285637, 33363455, 34195199, 16713569]
- Dlg4 (MAGUK scaffold protein DLG4) activates Grin2b [BioGRID, DIP, DOMINO, HINT, HPRD, IntAct, LMPID, Lit-BM-17, SIGNOR, SPIKE; PMID 32386416, 32913553, 33000527, 35928572, 20018661, 11937501, 10488080, 11723117, 16990796, 20869595, 26941280, 35914814, 7569905, 8601796, 9278515, 9581762, 10336672, 11997254, 12738960]
- Src (Proto-oncogene tyrosine-protein kinase Src) activates Grin2b [HPRD, HPRD-phos, PhosphoPoint, PhosphoSite, REACH, RLIMS-P, SIGNOR, Sparser, iPTMnet, phosphoELM; PMID 11024032, 11483655, 10884433, 18184784, 21704719, 22516618, 26515544, 27313535, 28106041, 29042318, 29422059, 30740518, 30846840, 31909296, 32140036]
- Camk2a (Calcium/calmodulin-dependent protein kinase type II subunit alpha) activates Grin2b [BioGRID, HINT, HPRD, HPRD-phos, IntAct, PhosphoPoint, PhosphoSite, SIGNOR, iPTMnet, phosphoELM; PMID 11459059, 16436603, 23028764, 11306676, 12147342, 16120608, 19453375, 35830796, 8940188, 9694809]
- Ptpn5 (Tyrosine-protein phosphatase non-receptor type 5) inhibits Grin2b [REACH, SIGNOR; PMID 20427654, 24012328, 26391783, 27127657, 27457929, 29671352, 19625523]
- Camk2b activates Grin2b [HPRD, HPRD-phos, PhosphoPoint, PhosphoSite, SIGNOR, iPTMnet, phosphoELM; PMID 11306676, 12147342, 8940188, 16436603]
- Prkca activates Grin2b [HINT, HPRD, HPRD-phos, PhosphoNetworks, PhosphoPoint, PhosphoSite, SIGNOR, iPTMnet, phosphoELM; PMID 11306676, 12147342, 8940188, 9670010]
- Prkcb (Protein kinase C beta type) activates Grin2b [HPRD, HPRD-phos, NetworKIN, PhosphoPoint, PhosphoSite, SIGNOR, iPTMnet, phosphoELM; PMID 11306676, 12147342, 8940188, 17570479]
- Camk2g (Calcium/calmodulin-dependent protein kinase type II subunit gamma) acts on Grin2b [HPRD, PhosphoPoint, Sparser; PMID 16120608, 16436603, 28211672]
- Cdk5 (Cyclin-dependent kinase 5) inhibits Grin2b [REACH, RLIMS-P, SIGNOR, Sparser; PMID 24607229, 27443506, 29423241]
- Ephb2 (Ephrin type-B receptor 2) activates Grin2b [HPRD, PhosphoPoint, REACH, SIGNOR, Sparser, iPTMnet; PMID 11799243, 29423241, 33661095]
- Prkcg (Protein kinase C gamma type) activates Grin2b [HPRD, HPRD-phos, PhosphoPoint, PhosphoSite, SIGNOR, iPTMnet, phosphoELM; PMID 11306676, 12147342, 8940188]
- Csnk2a1 (Casein kinase II subunit alpha) inhibits Grin2b [SIGNOR, Sparser, iPTMnet; PMID 15537897, 29423241]
- Il16 (Pro-interleukin-16) acts on Grin2b [CellTalkDB, HPRD; PMID 32103204, 10479680]
- Ptpn11 (Tyrosine-protein phosphatase non-receptor type 11) inhibits Grin2b [HPRD, SIGNOR; PMID 10381539, 32140036]
- Mib2 (E3 ubiquitin-protein ligase MIB2) inhibits Grin2b [SIGNOR; PMID 20604708]
- Prkaca (cAMP-dependent protein kinase catalytic subunit alpha) activates Grin2b [PhosphoSite, SIGNOR; PMID 24431445]
- Pten (Phosphatidylinositol 3,4,5-trisphosphate 3-phosphatase and dual-specificity protein phosphatase PTEN) inhibits Grin2b [SIGNOR; PMID 33348808]
- Rack1 (Small ribosomal subunit protein RACK1) inhibits Grin2b [HPRD, Wang; PMID 12524444]
- Creb1 (Cyclic AMP-responsive element-binding protein 1) induces transcription of Grin2b [ExTRI, NTNU.Curated; PMID 15774772, 16313514, 22364833, 23012887]
- Foxp2 (Forkhead box protein P2) induces transcription of Grin2b [SIGNOR; PMID 25232744]
- Hdac1 (Histone deacetylase 1) induces transcription of Grin2b [TRRUST; PMID 19081374]
- Mecp2 (Methyl-CpG-binding protein 2) represses transcription of Grin2b [SIGNOR; PMID 18952054]
- Binding partners, no direction known: Actn2 [HPRD, SPIKE; PMID 9009191, 16713569]; Dlg1 [HINT, HPRD, IntAct, LMPID, Lit-BM-17; PMID 24550280, 30126976, 35914814, 8601796, 10336672, 11997254]; Dlg2 [HINT, HPRD, Lit-BM-17; PMID 35914814, 9278515, 11997254, 12890763, 9806853]; Dlg3 [HINT, HPRD, Lit-BM-17; PMID 11937501, 9278515, 8780649, 11997254, 12738960]; Grin2b [HINT, HPRD; PMID 10458595, 15888440, 26912815, 34321660, 35830796]; Magi3 [DOMINO, HPRD, SPIKE; PMID 10748157]; Prkn [HPRD, Lit-BM-17; PMID 11679592, 25241761]